Propanoate degradation in Vandammella animalimorsus

Class: Organic acid metabolism. Proteins placed by automatic annotation (unreviewed entries).

Member: aconitate hydratase (EC 4.2.1.3); 2-methylisocitrate dehydratase (EC 4.2.1.99). Genes: acnB (CK625_03120, A0A2A2ALH9)
  citrate = D-threo-isocitrate [RHEA:10336]
  (2S,3R)-3-hydroxybutane-1,2,3-tricarboxylate = 2-methyl-cis-aconitate + H2O [RHEA:17941]
